Organism: Avicennia marina
Source: MapMan bin assignment (PLAZA 5.0)

Subgroup 1 (6):
MSTRG.10487, MSTRG.10923, MSTRG.1557, MSTRG.19427, MSTRG.22526, MSTRG.5980

Subgroup 2 (2):
MSTRG.19000, MSTRG.3624

Subgroup 3 (1):
MSTRG.9726

MapMan bin: Multi-process regulation > phosphatidylinositol and inositol phosphate system > degradation > SAC phosphoinositide phosphatase activities
Identifier: 27.5.2.7
Parent bin: Multi-process regulation > phosphatidylinositol and inositol phosphate system > degradation
Child terms with annotated genes: Multi-process regulation > phosphatidylinositol and inositol phosphate system > degradation > SAC phosphoinositide phosphatase activities > SAC-group-I phosphoinositide 3,5-phosphatase (6); Multi-process regulation > phosphatidylinositol and inositol phosphate system > degradation > SAC phosphoinositide phosphatase activities > SAC-group-II  phosphoinositide 3-/4-phosphatase (2); Multi-process regulation > phosphatidylinositol and inositol phosphate system > degradation > SAC phosphoinositide phosphatase activities > SAC-group-III phosphoinositide phosphatase (1)
